MapMan bin: Protein homeostasis > ubiquitin-proteasome system > ubiquitin-fold protein conjugation > Cullin-based ubiquitylation complexes > CUL3-BTB E3 ubiquitin ligase complexes > scaffold component CUL3
Species: Cardamine hirsuta
Database: MapMan bin assignment (PLAZA 5.0)
Identifier: 19.2.2.8.2.1
Parent bin: Protein homeostasis > ubiquitin-proteasome system > ubiquitin-fold protein conjugation > Cullin-based ubiquitylation complexes > CUL3-BTB E3 ubiquitin ligase complexes

Genes assigned to this bin (2):
- CARHR025050
- CARHR062660
